A KEGG organism pathway
Organism: Mycobacterium pseudoshottsii (Prokaryotes > Bacteria > Actinomycetota > Mycobacterium)
Projected from a reference pathway through KEGG orthologs, so not all of it need apply to this organism.

## Genes
* mraY (MPSD_32740): phospho-N-acetylmuramoyl-pentapeptide-transferase [K01000; EC 2.7.8.13]
* alr (MPSD_12600): alanine racemase [K01775; EC 5.1.1.1]
* ddl (MPSD_41050): D-alanine-D-alanine ligase [K01921; EC 6.3.2.4]
* murF (MPSD_32750): UDP-N-acetylmuramoyl-tripeptide--D-alanyl-D-alanine ligase [K01929; EC 6.3.2.10]
* murG (MPSD_32710): UDP-N-acetylglucosamine--N-acetylmuramyl-(pentapeptide) pyrophosphoryl-undecaprenol N-acetylglucosamine transferase [K02563; EC 2.4.1.227]

This pathway is Vancomycin resistance - Mycobacterium pseudoshottsii.
KEGG pathway mpse01502
Class: Human Diseases > Drug resistance: antimicrobial
